A KEGG organism pathway
Organism: Pteronotus mesoamericanus (Parnell's mustached bat) (Eukaryotes > Animals > Mammals > Chiroptera)
Genes are placed on KEGG's reference pathway by orthology. The organism may not use every step.

Interactions and regulation (reference wiring, genes placed by orthology):
  Key: -> activation, -| inhibition, => induced expression, =| repressed expression, --- binding, -+- dissociation, ..> indirect effect, -/- lost interaction, ... state change.
  F11R group (F11R, JAM2, JAM3, IGSF5) --- TJP1
  ADAM17 -> HBEGF
  HBEGF -> EGFR
  CXCL8 -> 129080644 [CXCR1]/129077533 [CXCR2]/129080646 [CXCR2]
  129080644 [CXCR1]/129077533 [CXCR2]/129080646 [CXCR2] ..> ADAM10
  ADAM10 -> HBEGF
  CSK -| SRC/LYN
  PAK1 -> MAP3K14
  PAK1 ..> MAP2K4 (phosphorylation)
  MAP3K14 -> the complex of CHUK + IKBKG + IKBKB (phosphorylation)
  MAP2K4 -> MAPK9/MAPK8/MAPK10 (phosphorylation)
  MAPK9/MAPK8/MAPK10 -> JUN
  JUN => CXCL8; 129083870 [CXCL1_2_3]/129083875 [CXCL1_2_3]/129083885 [CXCL1_2_3]
  CHUK phosphorylates NFKBIA
  NFKBIA -+- NFKB1/RELA
  NFKB1/RELA => CCL5; 129083870 [CXCL1_2_3]/129083875 [CXCL1_2_3]/129083885 [CXCL1_2_3]; CXCL8
  IKBKB phosphorylates NFKBIA
  MAPK14 group (MAPK14, MAPK13, MAPK12, MAPK11) => CXCL8; 129083870 [CXCL1_2_3]/129083875 [CXCL1_2_3]/129083885 [CXCL1_2_3]
  PTPRZ1 ..> GIT1 (phosphorylation)
  NOD1 ..> NFKB1/RELA
  ATP6V1H group (ATP6V1H, ATP6V1A, ATP6V0D1, ATP6V0D2, ATP6V1B2, ATP6V1B1, ATP6V1C2, ATP6V1C1, ATP6V1D, ATP6V1E2, ATP6V1E1, ATP6V1F, ATP6V1G2, ATP6V1G3, ATP6V1G1, ATP6V0E2, ATP6V0A4, TCIRG1, ATP6V0A1, ATP6V0A2, ATP6V0C, ATP6V0B, ATP6AP1, 129073566 [ATPeV1E], 129063243 [ATPeV0E], 129066473 [ATPeV0E], 129066475 [ATPeV0E]) is linked to H+ (relation type not given)

Genes:
  PLCG1 (129070698): 1-phosphatidylinositol 4,5-bisphosphate phosphodiesterase gamma-1 [K01116; EC 3.1.4.11]
  ATP6V1H (129088281): V-type proton ATPase subunit H isoform X1 [K02144]
  ATP6V1A (129073664): V-type proton ATPase catalytic subunit A [K02145; EC 7.1.2.2]
  ATP6V0D1 (129075272): V-type proton ATPase subunit d 1 [K02146]
  ATP6V0D2 (129088520): V-type proton ATPase subunit d 2 [K02146]
  ATP6V1B2 (129075004): V-type proton ATPase subunit B, brain isoform [K02147]
  ATP6V1B1 (129081391): V-type proton ATPase subunit B, kidney isoform [K02147]
  ATP6V1C2 (129067603): V-type proton ATPase subunit C 2 [K02148]
  ATP6V1C1 (129084258): V-type proton ATPase subunit C 1 [K02148]
  ATP6V1D (129065953): V-type proton ATPase subunit D [K02149]
  ATP6V1E2 (129064665): V-type proton ATPase subunit E 2 [K02150]
  129073566: V-type H+-transporting ATPase subunit E [K02150]
  ATP6V1E1 (129080989): V-type proton ATPase subunit E 1 [K02150]
  ATP6V1F (129062792): V-type proton ATPase subunit F [K02151]
  ATP6V1G2 (129067305): V-type proton ATPase subunit G 2 isoform X1 [K02152]
  ATP6V1G3 (129072869): V-type proton ATPase subunit G 3 [K02152]
  ATP6V1G1 (129079326): V-type proton ATPase subunit G 1 [K02152]
  ATP6V0E2 (129062812): V-type proton ATPase subunit e 2 [K02153]
  129063243: V-type H+-transporting ATPase subunit e [K02153]
  129066473: V-type H+-transporting ATPase subunit e [K02153]
  129066475: V-type H+-transporting ATPase subunit e [K02153]
  ATP6V0A4 (129063486): V-type proton ATPase 116 kDa subunit a 4 [K02154]
  TCIRG1 (129068339): V-type proton ATPase 116 kDa subunit a 3 [K02154]
  ATP6V0A1 (129086936): V-type proton ATPase 116 kDa subunit a 1 isoform X1 [K02154]
  ATP6V0A2 (129087389): V-type proton ATPase 116 kDa subunit a 2 isoform X1 [K02154]
  ATP6V0C (129083613): V-type proton ATPase 16 kDa proteolipid subunit c [K02155]
  CASP3 (129064891): caspase-3 isoform X1 [K02187; EC 3.4.22.56]
  NFKB1 (129085322): nuclear factor NF-kappa-B p105 subunit isoform X1 [K02580]
  ATP6V0B (129069105): V-type proton ATPase 21 kDa proteolipid subunit c'' [K03661]
  ATP6AP1 (129074371): V-type proton ATPase subunit S1 [K03662]
  129080644: C-X-C chemokine receptor type 2-like [K04175]
  EGFR (129068919): epidermal growth factor receptor isoform X1 [K04361; EC 2.7.10.1]
  RAC1 (129068140): ras-related C3 botulinum toxin substrate 1 isoform X1 [K04392]
  129078413: ras-related C3 botulinum toxin substrate 1-like [K04392]
  CDC42 (129069153): cell division control protein 42 homolog isoform X1 [K04393]
  PAK1 (129072772): serine/threonine-protein kinase PAK 1 [K04409; EC 2.7.11.1]
  MAP2K4 (129068797): dual specificity mitogen-activated protein kinase kinase 4 isoform X1 [K04430; EC 2.7.12.2]
  MAPK9 (129065007): mitogen-activated protein kinase 9 isoform X1 [K04440; EC 2.7.11.24]
  MAPK8 (129069687): mitogen-activated protein kinase 8 isoform X1 [K04440; EC 2.7.11.24]
  MAPK10 (129085376): mitogen-activated protein kinase 10 isoform X1 [K04440; EC 2.7.11.24]
  MAPK14 (129067412): mitogen-activated protein kinase 14 isoform X1 [K04441; EC 2.7.11.24]
  MAPK13 (129067413): mitogen-activated protein kinase 13 [K04441; EC 2.7.11.24]
  MAPK12 (129068299): mitogen-activated protein kinase 12 [K04441; EC 2.7.11.24]
  MAPK11 (129068300): mitogen-activated protein kinase 11 [K04441; EC 2.7.11.24]
  JUN (129070771): transcription factor Jun [K04448]
  MAP3K14 (129086451): mitogen-activated protein kinase kinase kinase 14 [K04466; EC 2.7.11.25]
  CHUK (129077110): inhibitor of nuclear factor kappa-B kinase subunit alpha isoform X1 [K04467; EC 2.7.11.10]
  NFKBIA (129082066): NF-kappa-B inhibitor alpha [K04734]
  RELA (129068571): transcription factor p65 [K04735]
  129077533: LOW QUALITY PROTEIN: C-X-C chemokine receptor type 2-like [K05050]
  129080646: C-X-C chemokine receptor type 2-like [K05050]
  MET (129063382): hepatocyte growth factor receptor isoform X1 [K05099; EC 2.7.10.1]
  129083870: C-X-C motif chemokine 1/2/3 [K05505]
  129083875: C-X-C motif chemokine 1/2/3 [K05505]
  129083885: C-X-C motif chemokine 1/2/3 [K05505]
  TJP1 (129061238): tight junction protein ZO-1 isoform X1 [K05701]
  SRC (129070719): proto-oncogene tyrosine-protein kinase Src isoform X1 [K05704; EC 2.7.10.2]
  CSK (129064166): tyrosine-protein kinase CSK isoform X1 [K05728; EC 2.7.10.4]
  GIT1 (129070321): ARF GTPase-activating protein GIT1 isoform X1 [K05737]
  LYN (129077477): tyrosine-protein kinase Lyn isoform X1 [K05854; EC 2.7.10.2]
  PLCG2 (129075160): 1-phosphatidylinositol 4,5-bisphosphate phosphodiesterase gamma-2 [K05859; EC 3.1.4.11]
  ADAM17 (129067690): disintegrin and metalloproteinase domain-containing protein 17 [K06059; EC 3.4.24.86]
  F11R (129082098): junctional adhesion molecule A [K06089]
  ADAM10 (129064211): disintegrin and metalloproteinase domain-containing protein 10 isoform X1 [K06704; EC 3.4.24.81]
  JAM2 (129075493): junctional adhesion molecule B [K06735]
  JAM3 (129075383): junctional adhesion molecule C isoform X1 [K06785]
  IGSF5 (129072638): immunoglobulin superfamily member 5 [K06786]
  IKBKB (129064790): inhibitor of nuclear factor kappa-B kinase subunit beta isoform X1 [K07209; EC 2.7.11.10]
  IKBKG (129074378): NF-kappa-B essential modulator [K07210]
  PTPN11 (129087362): tyrosine-protein phosphatase non-receptor type 11 isoform X1 [K07293; EC 3.1.3.48]
  PTPRZ1 (129063503): receptor-type tyrosine-protein phosphatase zeta isoform X1 [K08114; EC 3.1.3.48]
  HBEGF (129066419): proheparin-binding EGF-like growth factor [K08523]
  NOD1 (129068884): nucleotide-binding oligomerization domain-containing protein 1 [K08727]
  CXCL8 (129083830): interleukin-8 [K10030]
  CCL5 (129086459): C-C motif chemokine 5 [K12499]

The pathway described above: Epithelial cell signaling in Helicobacter pylori infection - Pteronotus mesoamericanus (Parnell's mustached bat)
KEGG pathway ppam05120
Class: Human Diseases > Infectious disease: bacterial
